# erbb2+erbb4a
Organism: Danio rerio

Ligands in cell-cell communication lists:
1. btc: listed by CellChatDB; EGF signalling; secreted signaling; KEGG: mmu04012
2. hbegfa: listed by CellChatDB; EGF signalling; secreted signaling; KEGG: mmu04012
3. hbegfb: listed by CellChatDB; EGF signalling; secreted signaling; KEGG: mmu04012
4. nrg1: listed by CellChatDB; NRG signalling; secreted signaling; KEGG: mmu04012
5. nrg2a: listed by CellChatDB; NRG signalling; secreted signaling; KEGG: mmu04012
6. nrg2b: listed by CellChatDB; NRG signalling; secreted signaling; KEGG: mmu04012
7. nrg3b: listed by CellChatDB; NRG signalling; secreted signaling; KEGG: mmu04012